A KEGG organism pathway
Organism: Aquitalea sp. USM4 (Prokaryotes > Bacteria > Betaproteobacteria > Aquitalea)
Derived from the reference map by orthology, which does not show that the pathway is active here.

Reaction sequence 1
1) Malonyl-[acyl-carrier protein] => Malonyl-[acp] methyl ester. S-Adenosyl-L-methionine + Malonyl-[acyl-carrier protein] <=> S-Adenosyl-L-homocysteine + Malonyl-[acp] methyl ester (R09543, EC 2.1.1.197). Catalysed by malonyl-CoA O-methyltransferase: bioC (DKK66_06605).
2) Malonyl-[acp] methyl ester => 3-Ketoglutaryl-[acp] methyl ester. Malonyl-[acp] methyl ester + Malonyl-[acyl-carrier protein] <=> 3-Ketoglutaryl-[acp] methyl ester + CO2 + Acyl-carrier protein (R10115, EC 2.3.1.179, 2.3.1.41). Catalysed by 3-oxoacyl-[acyl-carrier-protein] synthase I: DKK66_12285; 3-oxoacyl-[acyl-carrier-protein] synthase II: DKK66_02920, DKK66_12310, fabF (DKK66_12790).
3) 3-Ketoglutaryl-[acp] methyl ester => 3-Hydroxyglutaryl-[acp] methyl ester. 3-Ketoglutaryl-[acp] methyl ester + NADPH + H+ <=> 3-Hydroxyglutaryl-[acp] methyl ester + NADP+ (R10116, EC 1.1.1.100). Catalysed by 3-oxoacyl-[acyl-carrier protein] reductase: DKK66_02050, DKK66_11740, DKK66_12300, fabG (DKK66_12780), DKK66_16980.
4) 3-Hydroxyglutaryl-[acp] methyl ester => Enoylglutaryl-[acp] methyl ester. 3-Hydroxyglutaryl-[acp] methyl ester <=> Enoylglutaryl-[acp] methyl ester + H2O (R10117, EC 4.2.1.59). Catalysed by 3-hydroxyacyl-[acyl-carrier-protein] dehydratase: DKK66_12255, DKK66_12305, fabZ (DKK66_18045).
5) Enoylglutaryl-[acp] methyl ester => Glutaryl-[acp] methyl ester. Enoylglutaryl-[acp] methyl ester + NADPH + H+ <=> Glutaryl-[acp] methyl ester + NADP+ (R10118, EC 1.3.1.10). Catalysed by enoyl-[acyl-carrier protein] reductase I: DKK66_02040, DKK66_11130.
6) Glutaryl-[acp] methyl ester => 3-Ketopimeloyl-[acp] methyl ester. Glutaryl-[acp] methyl ester + Malonyl-[acyl-carrier protein] <=> 3-Ketopimeloyl-[acp] methyl ester + CO2 + Acyl-carrier protein (R10119, EC 2.3.1.179, 2.3.1.41). Catalysed by 3-oxoacyl-[acyl-carrier-protein] synthase I: DKK66_12285; 3-oxoacyl-[acyl-carrier-protein] synthase II: DKK66_02920, DKK66_12310, fabF.
7) 3-Ketopimeloyl-[acp] methyl ester => 3-Hydroxypimeloyl-[acp] methyl ester. 3-Ketopimeloyl-[acp] methyl ester + NADPH + H+ <=> 3-Hydroxypimeloyl-[acp] methyl ester + NADP+ (R10120, EC 1.1.1.100). Catalysed by 3-oxoacyl-[acyl-carrier protein] reductase: DKK66_02050, DKK66_11740, DKK66_12300, fabG, DKK66_16980.
8) 3-Hydroxypimeloyl-[acp] methyl ester => Enoylpimeloyl-[acp] methyl ester. 3-Hydroxypimeloyl-[acp] methyl ester <=> Enoylpimeloyl-[acp] methyl ester + H2O (R10121, EC 4.2.1.59). Catalysed by 3-hydroxyacyl-[acyl-carrier-protein] dehydratase: DKK66_12255, DKK66_12305, fabZ.
9) Enoylpimeloyl-[acp] methyl ester => Pimeloyl-[acyl-carrier protein] methyl ester. Enoylpimeloyl-[acp] methyl ester + NADPH + H+ <=> Pimeloyl-[acyl-carrier protein] methyl ester + NADP+ (R10122, EC 1.3.1.10). Catalysed by enoyl-[acyl-carrier protein] reductase I: DKK66_02040, DKK66_11130.
10) Pimeloyl-[acyl-carrier protein] methyl ester => Pimeloyl-[acyl-carrier protein]. Pimeloyl-[acyl-carrier protein] methyl ester + H2O <=> Pimeloyl-[acyl-carrier protein] + Methanol (R09725, EC 3.1.1.85). Catalysed by pimeloyl-[acyl-carrier protein] methyl ester esterase: bioH (DKK66_06610).

Reaction sequence 2
1) Pimeloyl-[acyl-carrier protein] => 8-Amino-7-oxononanoate. Pimeloyl-[acyl-carrier protein] + L-Alanine <=> 8-Amino-7-oxononanoate + Acyl-carrier protein + CO2 (R10124, EC 2.3.1.47). Catalysed by 8-amino-7-oxononanoate synthase: bioF (DKK66_06620).
2) New starting compound: Pimeloyl-CoA => 8-Amino-7-oxononanoate. Pimeloyl-CoA + L-Alanine <=> 8-Amino-7-oxononanoate + CoA + CO2 (R03210, EC 2.3.1.47). Catalysed by 8-amino-7-oxononanoate synthase: bioF.
3) 8-Amino-7-oxononanoate => 7,8-Diaminononanoate. S-Adenosyl-L-methionine + 8-Amino-7-oxononanoate <=> S-Adenosyl-4-methylthio-2-oxobutanoate + 7,8-Diaminononanoate (R03231, EC 2.6.1.62). Catalysed by adenosylmethionine---8-amino-7-oxononanoate aminotransferase: DKK66_05745.
4) 7,8-Diaminononanoate => Dethiobiotin. ATP + 7,8-Diaminononanoate + CO2 <=> ADP + Orthophosphate + Dethiobiotin (R03182, EC 6.3.3.3). Catalysed by dethiobiotin synthetase: bioD (DKK66_08775).
5) Dethiobiotin => Biotin. Dethiobiotin + Sulfur donor + 2 S-Adenosyl-L-methionine + 2 e- + 2 H+ <=> Biotin + 2 L-Methionine + 2 5'-Deoxyadenosine (R01078, EC 2.8.1.6). Catalysed by biotin synthase: bioB (DKK66_06625).

Further reactions
- 8-Amino-7-(carboxyamino)nonanoate => Dethiobiotin. 8-Amino-7-(carboxyamino)nonanoate + ATP <=> Dethiobiotin + ADP + Orthophosphate (R12934, EC 6.3.3.3). Catalysed by dethiobiotin synthetase: bioD.
- Biotin => Biotinyl-5'-AMP. ATP + Biotin <=> Diphosphate + Biotinyl-5'-AMP (R01074, EC 6.3.4.15). Catalysed by BirA family transcriptional regulator, biotin operon repressor / biotin---[acetyl-CoA-carboxylase] ligase: DKK66_08350.
- Biotinyl-5'-AMP => Holo-[carboxylase]. Biotinyl-5'-AMP + Apo-[carboxylase] <=> AMP + Holo-[carboxylase] (R05145, EC 6.3.4.15). Catalysed by BirA family transcriptional regulator, biotin operon repressor / biotin---[acetyl-CoA-carboxylase] ligase: DKK66_08350.

Compounds on the reference map, across all species
L-Lysine; Urea; Biotin; 7,8-Diaminononanoate; Pimeloyl-CoA; 8-Amino-7-oxononanoate; Malonyl-[acyl-carrier protein]; Biotinyl-CoA; Dethiobiotin; Pimelate; Biocytin; Biotinyl-5'-AMP; Holo-[carboxylase]; Malonyl-[acp] methyl ester; Pimeloyl-[acyl-carrier protein]; Pimeloyl-[acyl-carrier protein] methyl ester; 3-Ketoglutaryl-[acp] methyl ester; 3-Hydroxyglutaryl-[acp] methyl ester; Enoylglutaryl-[acp] methyl ester; Glutaryl-[acp] methyl ester; 3-Ketopimeloyl-[acp] methyl ester; 3-Hydroxypimeloyl-[acp] methyl ester; Enoylpimeloyl-[acp] methyl ester; Bisnorbiotin; Tetranorbiotin; Biotin sulfoxide; Biotin sulfone; Long-chain acyl-[acyl-carrier protein]; 8-Amino-7-(carboxyamino)nonanoate

The pathway described above: Biotin metabolism - Aquitalea sp. USM4
KEGG pathway aqs00780
Class: Metabolism > Metabolism of cofactors and vitamins

Biotin (vitamin H or vitamin B7) is the essential cofactor of biotin-dependent carboxylases, such as pyruvate carboxylase and acetyl-CoA carboxylase. Mammals cannot synthesize biotin, while in bacteria, fungi, and plants it is synthesized from pimelate thioester through different pathways. In E. coli and many organisms, pimelate thioester is derived from malonyl-ACP. The pathway starts with the methylation to malonyl-ACP methyl ester, followed by the fatty acid chain elongation cycle to form pimeloyl-ACP methyl ester, which is then demethylated to form pimeloyl-ACP. Pimeloyl-ACP is converted to biotin through the final four steps in the biotin bicyclic ring assembly, which are conserved among biotin-producing organisms. In B. subtilis, biotin is derived from pimeloyl-ACP formed by oxidative cleavage of long-chain acyl-ACPs. Some bacteria synthesize biotin from pimeloyl-CoA derived from pimelate. Biotin is covalently attached to biotin-dependent carboxylase by biotin protein ligase, also known as holocarboxylase synthase in mammals, to form an active holocarboxylase. After degradation of the biotinylated carboxylase into biocytin, it is further degraded by biotinidase to release free biotin, which is recycled in holocarboxylase synthesis. Biotin is catabolized by beta-oxidation of the valeric acid side chain or oxidation of sulfur in the heterocyclic ring.

Modules complete in this genome
- Biotin biosynthesis, pimeloyl-ACP/CoA => biotin (M00123)
- Pimeloyl-ACP biosynthesis, BioC-BioH pathway, malonyl-ACP => pimeloyl-ACP (M00572)

Related pathways
- Fatty acid biosynthesis; Lysine degradation
